O-Antigen repeat unit biosynthesis - Corynebacterium uberis
KEGG pathway cuw00542
Organism: Corynebacterium uberis (Prokaryotes > Bacteria > Actinomycetota > Corynebacterium)
Projected from a reference pathway through KEGG orthologs, so not all of it need apply to this organism.
Only part of this genome's gene assignments is listed here.
Class: Metabolism > Glycan biosynthesis and metabolism

O-antigen is a repetitive glycan polymer synthesized as the most variable part in the lipopolysaccharide (LPS) biosynthesis (map00541). Structural diversity of O-antigen repeat units results from genetic diversity as summarized here for completely sequenced Escherichia coli genomes, many of which are for pathogenic strains.

Genes:
LH390_04730: undecaprenyl/decaprenyl-phosphate alpha-N-acetylglucosaminyl 1-phosphate transferase [K02851; EC 2.7.8.33, 2.7.8.35]
